# Terpenoid backbone biosynthesis - Oceanispirochaeta crateris
KEGG pathway ock00900
Organism: Oceanispirochaeta crateris (Prokaryotes > Bacteria > Spirochaetota > Oceanispirochaeta)
The steps and any description are KEGG's general ones. This genome's genes are matched to them by orthology.
Class: Metabolism > Metabolism of terpenoids and polyketides

[C5 isoprenoid biosynthesis, non-mevalonate pathway (module M00096, partly present)]
1) D-Glyceraldehyde 3-phosphate + Pyruvate <=> 1-Deoxy-D-xylulose 5-phosphate. Pyruvate + D-Glyceraldehyde 3-phosphate <=> 1-Deoxy-D-xylulose 5-phosphate + CO2 (R05636, EC 2.2.1.7). Catalysed by 1-deoxy-D-xylulose-5-phosphate synthase: dxs (EXM22_08780).
2) 1-Deoxy-D-xylulose 5-phosphate => 2-C-Methyl-D-erythritol 4-phosphate. Reaction R05688. No gene is listed for this step.
3) 2-C-Methyl-D-erythritol 4-phosphate => 4-(Cytidine 5'-diphospho)-2-C-methyl-D-erythritol. 2-C-Methyl-D-erythritol 4-phosphate + CTP <=> 4-(Cytidine 5'-diphospho)-2-C-methyl-D-erythritol + Diphosphate (R05633, EC 2.7.7.60). Catalysed by 2-C-methyl-D-erythritol 4-phosphate cytidylyltransferase: EXM22_15140.
4) 4-(Cytidine 5'-diphospho)-2-C-methyl-D-erythritol => 2-Phospho-4-(cytidine 5'-diphospho)-2-C-methyl-D-erythritol. 4-(Cytidine 5'-diphospho)-2-C-methyl-D-erythritol + ATP <=> 2-Phospho-4-(cytidine 5'-diphospho)-2-C-methyl-D-erythritol + ADP (R05634, EC 2.7.1.148). Catalysed by 4-diphosphocytidyl-2-C-methyl-D-erythritol kinase: ispE (EXM22_07055).
5) 2-Phospho-4-(cytidine 5'-diphospho)-2-C-methyl-D-erythritol => 2-C-Methyl-D-erythritol 2,4-cyclodiphosphate. Reaction R05637. No gene is listed for this step.
6) 2-C-Methyl-D-erythritol 2,4-cyclodiphosphate => 1-Hydroxy-2-methyl-2-butenyl 4-diphosphate. Reaction R08689 or R10859. No gene is listed for this step.
7) 1-Hydroxy-2-methyl-2-butenyl 4-diphosphate => Isopentenyl diphosphate. 1-Hydroxy-2-methyl-2-butenyl 4-diphosphate + 2 Reduced ferredoxin + 2 H+ <=> Isopentenyl diphosphate + 2 Oxidized ferredoxin + H2O (R05884, EC 1.17.7.4). Catalysed by 4-hydroxy-3-methylbut-2-en-1-yl diphosphate reductase: ispH (EXM22_08450).
8) Isopentenyl diphosphate <=> Dimethylallyl diphosphate. Reaction R01123. No gene is listed for this step.

[Further reactions]
  (R)-Mevalonate => (R)-5-Phosphomevalonate. ATP + (R)-Mevalonate <=> ADP + (R)-5-Phosphomevalonate (R02245, EC 2.7.1.36). Catalysed by mevalonate kinase: mvk (EXM22_02215).
  1-Hydroxy-2-methyl-2-butenyl 4-diphosphate => Dimethylallyl diphosphate. Dimethylallyl diphosphate + 2 Oxidized ferredoxin + H2O <=> 1-Hydroxy-2-methyl-2-butenyl 4-diphosphate + 2 Reduced ferredoxin + 2 H+ (R08210, EC 1.17.7.4). Catalysed by 4-hydroxy-3-methylbut-2-en-1-yl diphosphate reductase: ispH.
  trans,trans-Farnesyl diphosphate => di-trans,poly-cis-Undecaprenyl diphosphate. trans,trans-Farnesyl diphosphate + 8 Isopentenyl diphosphate <=> di-trans,poly-cis-Undecaprenyl diphosphate + 8 Diphosphate (R06447, EC 2.5.1.31). Catalysed by undecaprenyl diphosphate synthase: uppS (EXM22_06340).
